# Glycosaminoglycan biosynthesis - heparan sulfate / heparin - Notechis scutatus (mainland tiger snake)
KEGG pathway nss00534
Organism: Notechis scutatus (mainland tiger snake) (Eukaryotes > Animals > Reptiles > Squamata)
The steps and any description are KEGG's general ones. This genome's genes are matched to them by orthology.
Class: Metabolism > Glycan biosynthesis and metabolism

Glycosaminoglycan biosynthesis, linkage tetrasaccharide (module M00057, complete in this genome)
(1) [Protein]-L-serine => (Xyl)1 (Ser)1. UDP-D-xylose + [Protein]-L-serine <=> UDP + G00154 (R05925, EC 2.4.2.26). Catalysed by protein xylosyltransferase: XYLT2 (113412038), XYLT1 (113421845).
(2) (Xyl)1 (Ser)1 => (Gal)1 (Xyl)1 (Ser)1. UDP-D-galactose + G00154 <=> UDP + G00155 (R05926, EC 2.4.1.133). Catalysed by xylosylprotein 4-beta-galactosyltransferase: B4GALT7 (113415801).
(3) (Gal)1 (Xyl)1 (Ser)1 => (Gal)2 (Xyl)1 (Ser)1. UDP-D-galactose + G00155 <=> UDP + G00156 (R05927, EC 2.4.1.134). Catalysed by galactosylxylosylprotein 3-beta-galactosyltransferase: B3GALT6 (113421288).
(4) (Gal)2 (Xyl)1 (Ser)1 => (Gal)2 (GlcA)1 (Xyl)1 (Ser)1. UDP-D-glucuronate + G00156 <=> UDP + G00157 (R05928, EC 2.4.1.135). Catalysed by galactosylgalactosylxylosylprotein 3-beta-glucuronosyltransferase 3: B3GAT3 (113426894).

Glycosaminoglycan biosynthesis, heparan sulfate backbone (module M00059, complete in this genome)
(1) (Gal)2 (GlcA)1 (Xyl)1 (Ser)1 => (Gal)2 (GlcA)1 (GlcNAc)1 (Xyl)1 (Ser)1. UDP-N-acetyl-D-glucosamine + G00157 <=> UDP + G00162 (R05930, EC 2.4.1.223). Catalysed by alpha-1,4-N-acetylglucosaminyltransferase EXTL2: EXTL2 (113414763); alpha-1,4-N-acetylglucosaminyltransferase EXTL3: EXTL3 (113414570).
(2) (Gal)2 (GlcA)1 (GlcNAc)1 (Xyl)1 (Ser)1 => (Gal)2 (GlcA)2 (GlcNAc)1 (Xyl)1 (Ser)1. UDP-D-glucuronate + G00162 <=> UDP + G00163 (R05935, EC 2.4.1.225). Catalysed by glucuronyl/N-acetylglucosaminyl transferase EXT1: EXTL1 (113417566), EXT1 (113427134); glucuronyl/N-acetylglucosaminyl transferase EXT2: EXT2 (113410220).
(3) (Gal)2 (GlcA)2 (GlcNAc)1 (Xyl)1 (Ser)1 => (Gal)2 (GlcA)2 (GlcNAc)2 (Xyl)1 (Ser)1. UDP-N-acetyl-D-glucosamine + G00163 <=> UDP + G00164 (R05936, EC 2.4.1.224). Catalysed by alpha-1,4-N-acetylglucosaminyltransferase EXTL3: EXTL3.

Further reactions
- G00164 + UDP-D-glucuronate <=> G00165 + UDP (R10138, EC 2.4.1.225). Catalysed by glucuronyl/N-acetylglucosaminyl transferase EXT1: EXTL1, EXT1; glucuronyl/N-acetylglucosaminyl transferase EXT2: EXT2.
- G00165 + UDP-N-acetyl-D-glucosamine <=> G13062 + UDP (R10139, EC 2.4.1.224). Catalysed by glucuronyl/N-acetylglucosaminyl transferase EXT1: EXTL1, EXT1; glucuronyl/N-acetylglucosaminyl transferase EXT2: EXT2.

Other genes on the map
- 113414036: heparan sulfate glucosamine 3-O-sulfotransferase 1-like [K01024; EC 2.8.2.23]
- 113427362: heparan sulfate glucosamine 3-O-sulfotransferase 1-like [K01024; EC 2.8.2.23]
- GLCE (113425677): D-glucuronyl C5-epimerase [K01793; EC 5.1.3.17]
- HS2ST1 (113416325): heparan sulfate 2-O-sulfotransferase HS2ST1 [K02513; EC 2.8.2.-]
- HS6ST1 (113420775): heparan sulfate 6-O-sulfotransferase HS6ST1 [K02514; EC 2.8.2.-]
- NDST1 (113424471): bifunctional heparan sulfate N-deacetylase/N-sulfotransferase 1 [K02576; EC 3.5.1.-, 2.8.2.8]
- NDST2 (113416400): bifunctional heparan sulfate N-deacetylase/N-sulfotransferase 2 [K02577; EC 3.5.1.-, 2.8.2.8]
- 113417978: bifunctional heparan sulfate N-deacetylase/N-sulfotransferase 3 isoform X1 [K02578; EC 3.5.1.-, 2.8.2.8]
- HS3ST2 (113425838): heparan sulfate glucosamine 3-O-sulfotransferase 2 [K07808; EC 2.8.2.29]
- 113412151: heparan sulfate glucosamine 3-O-sulfotransferase 3B1 [K07809; EC 2.8.2.30]
- 113412154: heparan sulfate glucosamine 3-O-sulfotransferase 3B1-like [K07809; EC 2.8.2.30]
- HS6ST2 (113425075): heparan sulfate 6-O-sulfotransferase HS6ST2 [K08102; EC 2.8.2.-]
- HS3ST5 (113411562): heparan sulfate glucosamine 3-O-sulfotransferase 5 [K08104; EC 2.8.2.23]

Modules complete in this genome
- Glycosaminoglycan biosynthesis, linkage tetrasaccharide (M00057)
- Glycosaminoglycan biosynthesis, heparan sulfate backbone (M00059)
